358742.4 (emmamglass/ProbioticsAndWomensHealth): Exchange and demand reactions
Organism: Enterocloster aldenensis
48 reactions.

Boundary reactions, extracellular, both ways: BIOT; Adenosine; Na+; Mg; L-Phenylalanine; Thiamin; K+; Riboflavin; L-Proline; Inosine; Folate; Pyridoxol; L-Leucine; Phosphate; Co2+; L-Methionine; Sulfate; Trithionate; PAN; Deoxycytidine; Fe2+; Mn2+; L-Valine; Nicotinamide; L-Tryptophan; Ca2+; Cl-; Nitrate; L-Tyrosine; H2O; H+; Nitrite; Menaquinol 8; L-Alanine; L-Arginine; L-Asparagine; L-Aspartate; L-Cysteine; L-Glutamine; L-Glutamate; Glycine; L-Histidine; L-Isoleucine; L-Lysine; L-Serine; L-Threonine; D-Glucose.

Boundary reactions, cytosol, leaves the system: Biomass.